A KEGG organism pathway
Organism: Hydrocurvibacter sulfurireducens (Prokaryotes > Bacteria > Campylobacterota > Hydrocurvibacte)
Projected from a reference pathway through KEGG orthologs, so not all of it need apply to this organism.
Only part of this genome's gene assignments is listed here.

Reactions:
* L-Arginine => Agmatine. L-Arginine <=> Agmatine + CO2 (R00566, EC 4.1.1.19). Catalysed by arginine decarboxylase: speA (WCY03_06330).
* L-Glutamate => L-Glutamyl 5-phosphate. ATP + L-Glutamate <=> ADP + L-Glutamyl 5-phosphate (R00239, EC 2.7.2.11). Catalysed by glutamate 5-kinase: proB (WCY03_04400), proB (WCY03_07590).
* N-Carbamoylputrescine => Putrescine. N-Carbamoylputrescine + H2O <=> Putrescine + CO2 + Ammonia (R01152, EC 3.5.1.53). Catalysed by N-carbamoylputrescine amidase: aguB (WCY03_02295).
* N1-[(S)-3-amino-3-carboxypropyl]agmatine => N1-(3-Aminopropyl)agmatine. N1-[(S)-3-amino-3-carboxypropyl]agmatine <=> N1-(3-Aminopropyl)agmatine + CO2 (R13284, EC 4.1.1.127). Catalysed by carboxyaminopropylagmatine decarboxylase: nspC (WCY03_05765).

This pathway is Arginine and proline metabolism - Hydrocurvibacter sulfurireducens.
KEGG pathway hsj00330
Class: Metabolism > Amino acid metabolism

Modules complete in this genome:
* Proline biosynthesis, glutamate => proline (M00015)
